DTDP-L-rhamnose biosynthesis in Petrotoga mobilis SJ95

Class: Carbohydrate biosynthesis. Proteins placed by automatic annotation (unreviewed entries).

Other members. Genes: Pmob_1285 (A9BGE8)
